Coenzyme metabolism > pyridoxalphosphate biosynthesis > pyridoxal 5'-phosphate synthase complex > glutaminase component
Triticum dicoccoides, MapMan bin assignment (PLAZA 5.0)

Identifier: 7.7.1.2
Parent bin: Coenzyme metabolism > pyridoxalphosphate biosynthesis > pyridoxal 5'-phosphate synthase complex

Genes assigned to this bin (4):
- LOC119284573 (probable pyridoxal 5'-phosphate synthase subunit PDX2)
- LOC119291601 (probable pyridoxal 5'-phosphate synthase subunit PDX2)
- LOC119314836 (probable pyridoxal 5'-phosphate synthase subunit PDX2)
- LOC119323570 (probable pyridoxal 5'-phosphate synthase subunit PDX2)
